EMBL GEMs Cytophaga aurantiaca DSM 3654: Valine, leucine and isoleucine degradation
Organism: Cytophaga aurantiaca DSM 3654
4 reactions and 3 genes.
The model file names no subsystems; reactions are grouped by the subsystem or pathway that their identifiers have in BiGG, VMH, KEGG or MetaCyc, so a group may be only a fragment of its pathway.

1. 3-hydroxyacyl-CoA dehydratase (3-hydroxyisobutyryl-CoA) (mitochondria), EC 4.2.1.17
   H2O + 2-Methylprop-2-enoyl-CoA => (S)-3-Hydroxyisobutyryl-CoA  (cytosol)

2. 2 Methylprop 2 enoyl CoA  2 Methylbut 2 enoyl CoA, EC 4.2.1.17
   H2O + Trans-2-Methylbut-2-enoyl-CoA <=> (S)-3-Hydroxy-2-methylbutyryl-CoA  (cytosol)
   Genes: WP_018341427.1

3. 3 hydroxyacyl CoA dehydrogenase  2 Methylacetoacetyl CoA, EC 1.1.1.35
   NAD+ + (S)-3-Hydroxy-2-methylbutyryl-CoA <=> H+ + NADH + 2-Methyl-3-acetoacetyl-CoA  (cytosol)
   Genes: WP_018341681.1

4. 2-Methylacetyl-CoA thiolase, EC 2.3.1.9
   CoA + 2-Methyl-3-acetoacetyl-CoA => Acetyl-CoA + Propanoyl-CoA  (cytosol)
   Genes: WP_018341679.1

Genes: WP_018341427.1, WP_018341681.1, WP_018341679.1